One subsystem of ecModel_batch_improved (Yeast-Species-GEMs, ec_Schizosaccharomyces_pombe_GEM), a genome-scale metabolic model of Schizosaccharomyces pombe: 36 reactions and 16 genes.

1. deoxyribokinase (No1)
   2-deoxy-D-ribose + ATP + 2.7233e-05 prot_O60116 → 2-deoxy-D-ribose 5-phosphate + ADP + H+  (cytoplasm)
   Genes: RBSK_SCHPO

2. phosphogluconate dehydrogenase (No1)
   6-phospho-D-gluconate + NADP(+) + 3.8052e-06 prot_P78812 → CO2 + D-ribulose 5-phosphate + NADPH  (cytoplasm)
   Genes: 6PGD_SCHPO

3. ribose-5-phosphate isomerase (No1)
   D-ribulose 5-phosphate + 0.00013889 prot_Q9UTL3 → ribose-5-phosphate  (cytoplasm)
   Genes: RPIA_SCHPO

4. phosphoribosylpyrophosphate synthetase (arm)
   ATP + ribose-5-phosphate → pmet_r_0916  (cytoplasm)
   Genes: (KPR1_SCHPO and KPR2_SCHPO) or (KPR2_SCHPO and KPR5_SCHPO)

5. phosphoribosylpyrophosphate synthetase (No1)
   pmet_r_0916 + 8.9318e-07 prot_O94413 + 8.9318e-07 prot_P41831 → AMP + H+ + PRPP  (cytoplasm)
   Genes: KPR1_SCHPO and KPR2_SCHPO

6. phosphoribosylpyrophosphate synthetase (No2)
   pmet_r_0916 + 8.9318e-07 prot_O94413 + 8.9318e-07 prot_P87171 → AMP + H+ + PRPP  (cytoplasm)
   Genes: KPR2_SCHPO and KPR5_SCHPO

7. transketolase 1 (No1)
   D-xylulose 5-phosphate + ribose-5-phosphate + 2.851e-06 prot_Q9URM2 → glyceraldehyde 3-phosphate + sedoheptulose 7-phosphate  (cytoplasm)
   Genes: TKT_SCHPO

8. transaldolase (No1)
   glyceraldehyde 3-phosphate + sedoheptulose 7-phosphate + 1.213e-05 prot_O42700 → D-erythrose 4-phosphate + D-fructose 6-phosphate  (cytoplasm)
   Genes: TAL1_SCHPO

9. transketolase 2 (No1)
   D-erythrose 4-phosphate + D-xylulose 5-phosphate + 2.851e-06 prot_Q9URM2 → D-fructose 6-phosphate + glyceraldehyde 3-phosphate  (cytoplasm)
   Genes: TKT_SCHPO

10. phosphofructokinase (No1)
   ATP + D-fructose 6-phosphate + 7.7809e-07 prot_O42938 → ADP + D-fructose 1,6-bisphosphate + H+  (cytoplasm)
   Genes: PFKA_SCHPO

11. fructose-bisphosphatase (No1)
   D-fructose 1,6-bisphosphate + H2O + 5.6689e-05 prot_P09202 → D-fructose 6-phosphate + phosphate  (cytoplasm)
   Genes: F16P_SCHPO

12. glucose-6-phosphate isomerase (reversible) (No1)
   D-fructose 6-phosphate + 4.2735e-07 prot_P78917 → D-glucose 6-phosphate  (cytoplasm)
   Genes: G6PI_SCHPO

13. glucose 6-phosphate dehydrogenase (No1)
   D-glucose 6-phosphate + NADP(+) + 4.8648e-07 prot_O00091 → 6-O-phosphono-D-glucono-1,5-lactone + H+ + NADPH  (cytoplasm)
   Genes: G6PD_SCHPO

14. glucose-6-phosphate isomerase (No1)
   D-glucose 6-phosphate + 2.7778e-07 prot_P78917 → D-fructose 6-phosphate  (cytoplasm)
   Genes: G6PI_SCHPO

15. transaldolase (reversible) (No1)
   D-erythrose 4-phosphate + D-fructose 6-phosphate + 1.213e-05 prot_O42700 → glyceraldehyde 3-phosphate + sedoheptulose 7-phosphate  (cytoplasm)
   Genes: TAL1_SCHPO

16. fructose-bisphosphate aldolase (reversible) (No1)
   dihydroxyacetone phosphate + glyceraldehyde 3-phosphate + 0.13889 prot_P36580 → D-fructose 1,6-bisphosphate  (cytoplasm)
   Genes: ALF_SCHPO

17. fructose-bisphosphate aldolase (No1)
   D-fructose 1,6-bisphosphate + 4.3066e-06 prot_P36580 → dihydroxyacetone phosphate + glyceraldehyde 3-phosphate  (cytoplasm)
   Genes: ALF_SCHPO

18. D-fructose 1-phosphate D-glyceraldehyde-3-phosphate-lyase (reversible) (No1)
   D-glyceraldehyde + dihydroxyacetone phosphate + 0.13889 prot_P36580 → D-fructose 1-phosphate  (cytoplasm)
   Genes: ALF_SCHPO

19. D-fructose 1-phosphate D-glyceraldehyde-3-phosphate-lyase (No1)
   D-fructose 1-phosphate + 4.5687e-05 prot_P36580 → D-glyceraldehyde + dihydroxyacetone phosphate  (cytoplasm)
   Genes: ALF_SCHPO

20. sedoheptulose 1,7-bisphosphate D-glyceraldehyde-3-phosphate-lyase (reversible) (No1)
   D-erythrose 4-phosphate + dihydroxyacetone phosphate + 0.13889 prot_P36580 → sedoheptulose 1,7-bisphosphate  (cytoplasm)
   Genes: ALF_SCHPO

21. sedoheptulose 1,7-bisphosphate D-glyceraldehyde-3-phosphate-lyase (No1)
   sedoheptulose 1,7-bisphosphate + 0.092593 prot_P36580 → D-erythrose 4-phosphate + dihydroxyacetone phosphate  (cytoplasm)
   Genes: ALF_SCHPO

22. transketolase 1 (reversible) (No1)
   glyceraldehyde 3-phosphate + sedoheptulose 7-phosphate + 2.851e-06 prot_Q9URM2 → D-xylulose 5-phosphate + ribose-5-phosphate  (cytoplasm)
   Genes: TKT_SCHPO

23. ribulose 5-phosphate 3-epimerase (reversible) (No1)
   D-xylulose 5-phosphate + 2.1368e-07 prot_O14105 → D-ribulose 5-phosphate  (cytoplasm)
   Genes: RPE_SCHPO

24. ribulose 5-phosphate 3-epimerase (No1)
   D-ribulose 5-phosphate + 2.1368e-07 prot_O14105 → D-xylulose 5-phosphate  (cytoplasm)
   Genes: RPE_SCHPO

25. phosphopentomutase (reversible) (arm)
   ribose-5-phosphate → pmet_r_0907_REV  (cytoplasm)
   Genes: PGM_SCHPO or PGM3_SCHPO

26. phosphopentomutase (reversible) (No1)
   0.00037538 prot_O74374 + pmet_r_0907_REV → alpha-D-ribose 1-phosphate(2-)  (cytoplasm)
   Genes: PGM_SCHPO

27. phosphopentomutase (arm)
   alpha-D-ribose 1-phosphate(2-) → pmet_r_0907  (cytoplasm)
   Genes: PGM_SCHPO or PGM3_SCHPO

28. phosphopentomutase (No1)
   0.00037538 prot_O74374 + pmet_r_0907 → ribose-5-phosphate  (cytoplasm)
   Genes: PGM_SCHPO

29. ribose-5-phosphate isomerase (reversible) (No1)
   ribose-5-phosphate + 8.0749e-08 prot_Q9UTL3 → D-ribulose 5-phosphate  (cytoplasm)
   Genes: RPIA_SCHPO

30. phosphopentomutase (No2)
   pmet_r_0907 + 1.6057e-06 prot_O74478 → ribose-5-phosphate  (cytoplasm)
   Genes: PGM3_SCHPO

31. phosphopentomutase (reversible) (No2)
   1.6057e-06 prot_O74478 + pmet_r_0907_REV → alpha-D-ribose 1-phosphate(2-)  (cytoplasm)
   Genes: PGM3_SCHPO

32. transketolase 2 (reversible) (No1)
   D-fructose 6-phosphate + glyceraldehyde 3-phosphate + 2.851e-06 prot_Q9URM2 → D-erythrose 4-phosphate + D-xylulose 5-phosphate  (cytoplasm)
   Genes: TKT_SCHPO

33. phosphofructokinase (s7p) (No1)
   ATP + sedoheptulose 7-phosphate + 7.7809e-07 prot_O42938 → ADP + H+ + sedoheptulose 1,7-bisphosphate  (cytoplasm)
   Genes: PFKA_SCHPO

34. phosphoglucomutase (No1)
   D-glucose 6-phosphate + 0.00037538 prot_O74374 → D-glucose 1-phosphate  (cytoplasm)
   Genes: PGM_SCHPO

35. phosphoglucomutase (reversible) (No1)
   D-glucose 1-phosphate + 0.00037538 prot_O74374 → D-glucose 6-phosphate  (cytoplasm)
   Genes: PGM_SCHPO

36. ribokinase (No1)
   ATP + D-ribose + 2.572e-05 prot_O60116 → ADP + H+ + ribose-5-phosphate  (cytoplasm)
   Genes: RBSK_SCHPO

Genes: ALF_SCHPO, RBSK_SCHPO, F16P_SCHPO, G6PD_SCHPO, G6PI_SCHPO, PFKA_SCHPO, PGM_SCHPO, 6PGD_SCHPO, PGM3_SCHPO, KPR1_SCHPO, KPR2_SCHPO, KPR5_SCHPO, RPIA_SCHPO, RPE_SCHPO, TAL1_SCHPO, TKT_SCHPO

Subsystem: Pentose phosphate pathway